Organism: Amycolatopsis sacchari. Proteins placed by automatic annotation (unreviewed entries).

Other members. Genes: SAMN05421835_101262 (A0A1I3JT07), SAMN05421835_107179 (A0A1I3TB93)

Pathway: phytoene biosynthesis (carotenoid biosynthesis) in Amycolatopsis sacchari.
